One subsystem of EMBL GEMs Alcanivorax hongdengensis A 11 3, a genome-scale metabolic model of Alcanivorax hongdengensis A 11 3: 47 reactions and 23 genes.
The model file names no subsystems; reactions are grouped by the subsystem or pathway that their identifiers have in BiGG, VMH, KEGG or MetaCyc, so a group may be only a fragment of its pathway.

1. 3-deoxy -D-manno-octulosonic -acid 8-phosphate synthase, EC 2.5.1.55
   D-Arabinose 5-phosphate + H2O + Phosphoenolpyruvate => 3-Deoxy-D-manno-octulosonate 8-phosphate + Phosphate  (cytosol)
   Genes: WP_008928285.1

2. 3-deoxy-manno-octulosonate-8-phosphatase, EC 3.1.3.45
   H2O + 3-Deoxy-D-manno-octulosonate 8-phosphate => 3-Deoxy-D-manno-2-octulosonate + Phosphate  (cytosol)
   Genes: WP_008929216.1

3. 3-deoxy-manno-octulosonate cytidylyltransferase, EC 2.7.7.38
   CTP + 3-Deoxy-D-manno-2-octulosonate => CMP-3-deoxy-D-manno-octulosonate + Diphosphate  (cytosol)
   Genes: WP_008928094.1

4. 3-deoxy-D-manno-octulosonic acid transferase, EC 2.4.99.12
   CMP-3-deoxy-D-manno-octulosonate + 2,3,2'3'-Tetrakis(beta-hydroxymyristoyl)-D-glucosaminyl-1,6-beta-D-glucosamine 1,4'-bisphosphate => CMP + H+ + KDO-lipid IV(A)  (cytosol)
   Genes: WP_008927382.1

5. 3-deoxy-D-manno-octulosonic acid transferase, EC 2.4.99.13
   CMP-3-deoxy-D-manno-octulosonate + KDO-lipid IV(A) => CMP + H+ + KDO(2)-lipid IV(A)  (cytosol)
   Genes: WP_008927382.1

6. Endotoxin Synthesis (lauroyl transferase), EC 2.3.1.241
   Dodecanoyl-ACP (n-C12:0ACP) + KDO(2)-lipid IV(A) => Acyl carrier protein + KDO(2)-lipid IV(A) with laurate  (cytosol)
   Genes: WP_008927924.1

7. UDP-N-acetylglucosamine acyltransferase, EC 2.3.1.129
   (R)-3-Hydroxytetradecanoyl-[acyl-carrier protein] + UDP-N-acetyl-D-glucosamine <=> Acyl carrier protein + UDP-3-O-(3-hydroxytetradecanoyl)-N-acetylglucosamine  (cytosol)
   Genes: WP_008928278.1 or (WP_008928079.1 and WP_008928278.1)

8. UDP-3-O-acetylglucosamine deacetylase, EC 3.5.1.108
   H2O + UDP-3-O-(3-hydroxytetradecanoyl)-N-acetylglucosamine => Acetate + UDP-3-O-(3-hydroxytetradecanoyl)-D-glucosamine  (cytosol)
   Genes: WP_008929112.1

9. UDP-3-O-(3-hydroxymyristoyl)glucosamine acyltransferase, EC 2.3.1.191
   (R)-3-Hydroxytetradecanoyl-[acyl-carrier protein] + UDP-3-O-(3-hydroxytetradecanoyl)-D-glucosamine => Acyl carrier protein + H+ + UDP-2,3-bis(3-hydroxytetradecanoyl)glucosamine  (cytosol)
   Genes: WP_008928276.1

10. Lipid A disaccaride synthase, EC 2.4.1.182
   2,3-Bis(3-hydroxytetradecanoyl)-beta-D-glucosaminyl 1-phosphate + UDP-2,3-bis(3-hydroxytetradecanoyl)glucosamine => H+ + Lipid A Disaccharide + UDP  (cytosol)
   Genes: WP_008928279.1

11. Tetraacyldisaccharide 4'kinase, EC 2.7.1.130
   ATP + Lipid A Disaccharide => ADP + H+ + 2,3,2'3'-Tetrakis(beta-hydroxymyristoyl)-D-glucosaminyl-1,6-beta-D-glucosamine 1,4'-bisphosphate  (cytosol)
   Genes: WP_008928095.1

12. UDP-sugar hydrolase, EC 3.6.1.54
   H2O + UDP-2,3-bis(3-hydroxytetradecanoyl)glucosamine => 2 H+ + 2,3-Bis(3-hydroxytetradecanoyl)-beta-D-glucosaminyl 1-phosphate + UMP  (cytosol)
   Genes: WP_008928504.1

13. Endotoxin Synthesis (myristoyl transferase), EC 2.3.1.243
   KDO(2)-lipid IV(A) with laurate + Myristoyl-ACP (n-C14:0ACP) => Acyl carrier protein + KDO(2)-lipid (A)  (cytosol)
   Genes: WP_040296829.1

14. Heptosyltransferase I (LPS core synthesis), EC 2.4
   ADP-L-glycero-D-manno-heptose + KDO(2)-lipid (A) => ADP + H+ + Heptosyl-kdo2-lipidA  (cytosol)
   Genes: WP_040296678.1

15. Heptosyltransferase II (LPS core synthesis), EC 2
   ADP-L-glycero-D-manno-heptose + Heptosyl-kdo2-lipidA => ADP + H+ + Heptosyl-heptosyl-kdo2-lipidA  (cytosol)
   Genes: WP_008927898.1 or WP_008927935.1

16. Glucosyltransferase (LPS core synthesis) (glucosyl-(1->4Hep1)-heptosyl-(1->3)-heptosyl-(1->5)-kdo2-lipidA)
   Heptosyl-heptosyl-kdo2-lipidA + UDPglucose => H+ + UDP + Glucosyl-heptosyl-heptosyl-kdo2-lipidA  (cytosol)

17. Heptosyltransferase (LPS core synthesis) (heptosyl-(1->3Hep2)-glucosyl-(1->4Hep1)-heptosyl-(1->3)-heptosyl-(1->5)-kdo2-lipidA)
   ADP-L-glycero-D-manno-heptose + Glucosyl-heptosyl-heptosyl-kdo2-lipidA => ADP + H+ + Heptosyl-glucosyl-heptosyl-heptosyl-kdo2-lipidA  (cytosol)

18. Geobacter metallireucens modelified lipid A transport via ABC system (periplasm)
   ATP [cytosol] + H2O [cytosol] + Heptosyl-glucosyl-heptosyl-heptosyl-kdo2-lipidA [cytosol] => ADP [cytosol] + H+ [cytosol] + Phosphate [cytosol] + Heptosyl-glucosyl-heptosyl-heptosyl-kdo2-lipidA [periplasm]

19. 4-amino-4-deoxy-L-arabinotransferase (LPS lipid A modification, periplasmic face of membrane))
   Undecaprenyl phosphate-4-amino-4-deoxy-L-arabinose + Heptosyl-glucosyl-heptosyl-heptosyl-kdo2-lipidA => Undecaprenyl phosphate + 4-Amino-4-deoxy-L-arabinose modified core oligosaccharide lipid A (G. metallireducens, variant 1)  (periplasm)
   Genes: WP_083851633.1

20. G. metallireducens core lipid A transport via ABC system (periplasm to extracellular)
   ATP [cytosol] + H2O [cytosol] + 4-Amino-4-deoxy-L-arabinose modified core oligosaccharide lipid A (G. metallireducens, variant 1) [periplasm] => ADP [cytosol] + H+ [cytosol] + Phosphate [cytosol] + 4-Amino-4-deoxy-L-arabinose modified core oligosaccharide lipid A (G. metallireducens, variant 1) [extracellular space]

21. Undecaprenyl phosphate transport (cytoplasm to periplasm)
   Undecaprenyl phosphate [periplasm] => Undecaprenyl phosphate [cytosol]

22. LPS heptose kinase I (LPS core synthesis)
   ATP + Heptosyl-heptosyl-kdo2-lipidA => ADP + H+ + Phospho-heptosyl-heptosyl-kdo2-lipidA  (cytosol)
   Genes: WP_008927932.1

23. Heptosyltransferase III (LPS core synthesis)
   ADP-L-glycero-D-manno-heptose + Phospho-heptosyl-heptosyl-kdo2-lipidA => ADP + H+ + Heptosyl-phospho-heptosyl-heptosyl-kdo2-lipidA  (cytosol)
   Genes: WP_008927898.1

24. LPS heptose kinase II (LPS core synthesis)
   ATP + Heptosyl-phospho-heptosyl-heptosyl-kdo2-lipidA => ADP + H+ + Phospho-heptosyl-phospho-heptosyl-heptosyl-kdo2-lipidA  (cytosol)

25. 3-deoxy-D-manno-octulosonic acid transferase III (LPS core biosynthesis)
   CMP-3-deoxy-D-manno-octulosonate + Phospho-heptosyl-phospho-heptosyl-heptosyl-kdo2-lipidA => CMP + H+ + Kdo-phospho-heptosyl-phospho-heptosyl-heptosyl-kdo2-lipidA  (cytosol)

26. Rhamnosyltransferase I (LPS core biosynthesis)
   DTDP-L-rhamnose + Kdo-phospho-heptosyl-phospho-heptosyl-heptosyl-kdo2-lipidA => DTDP + H+ + Inner core oligosaccharide lipid A (E coli)  (cytosol)

27. Glucosyltransferase I (LPS core synthesis)
   Inner core oligosaccharide lipid A (E coli) + UDPglucose => Glucosyl-inner core oligosaccharide lipid A + H+ + UDP  (cytosol)
   Genes: WP_008927933.1

28. Galactosyltransferase I (LPS core synthesis)
   Glucosyl-inner core oligosaccharide lipid A + UDPglucose => Galactosyl-glucosyl-inner core oligosaccharide lipid A + H+ + UDP  (cytosol)

29. Glucosyltransferase II (LPS core synthesis)
   Galactosyl-glucosyl-inner core oligosaccharide lipid A + UDPglucose => Glucosyl-galactosyl-glucosyl-inner core oligosaccharide lipid A + H+ + UDP  (cytosol)

30. Glucosyltransferase III (LPS core synthesis)
   Glucosyl-galactosyl-glucosyl-inner core oligosaccharide lipid A + UDPglucose => Glucosyl-glucosyl-galactosyl-glucosyl-inner core oligosaccharide lipid A + H+ + UDP  (cytosol)

31. Heptosyltransferase IV (LPS core synthesis), EC 2.4.1.56
   ADP-L-glycero-D-manno-heptose + Glucosyl-glucosyl-galactosyl-glucosyl-inner core oligosaccharide lipid A => ADP + Core oligosaccharide lipid A + H+  (cytosol)

32. Core oligosaccharide lipid A transport via ABC system (periplasm)
   ATP [cytosol] + Core oligosaccharide lipid A [cytosol] + H2O [cytosol] => ADP [cytosol] + H+ [cytosol] + Phosphate [cytosol] + Core oligosaccharide lipid A [periplasm]
   Genes: WP_008928096.1

33. Core oligosaccharide lipid A transport via vector (periplasm to extracellular)
   Core oligosaccharide lipid A [periplasm] => Core oligosaccharide lipid A [extracellular space]

34. Lipid A transport via ABC system (periplasm)
   ATP [cytosol] + H2O [cytosol] + KDO(2)-lipid (A) [cytosol] => ADP [cytosol] + H+ [cytosol] + Phosphate [cytosol] + KDO(2)-lipid (A) [periplasm]
   Genes: WP_008928096.1

35. Lipid A transport via vector (periplasm to extracellular)
   KDO(2)-lipid (A) [periplasm] => KDO(2)-lipid (A) [extracellular space]

36. Endotoxin Synthesis (palmitoleoyl ACP)
   Cis-hexadec-9-enoyl-[acyl-carrier protein] (n-C16:1) + KDO(2)-lipid IV(A) => Acyl carrier protein + KDO(2)-lipid IV(A) with palmitoleoyl  (cytosol)

37. Endotoxin Synthesis (myristoyl transferase)
   KDO(2)-lipid IV(A) with palmitoleoyl + Myristoyl-ACP (n-C14:0ACP) => Acyl carrier protein + Cold adapted KDO(2)-lipid (A)  (cytosol)
   Genes: WP_040296829.1

38. Lipid (cold) A transport via ABC system (periplasm)
   ATP [cytosol] + H2O [cytosol] + Cold adapted KDO(2)-lipid (A) [cytosol] => ADP [cytosol] + H+ [cytosol] + Phosphate [cytosol] + Cold adapted KDO(2)-lipid (A) [periplasm]
   Genes: WP_008928096.1

39. Cold lipid A transport via vector (periplasm to extracellular)
   Cold adapted KDO(2)-lipid (A) [periplasm] => Cold adapted KDO(2)-lipid (A) [extracellular space]

40. Sedoheptulose 7-phosphate isomerase, EC 5.3.1.28
   Sedoheptulose 7-phosphate => D-Glycero-D-manno-heptose 7-phosphate  (cytosol)
   Genes: WP_008929131.1

41. D-glycero-D-manno-heptose 7-phosphate kinase
   ATP + D-Glycero-D-manno-heptose 7-phosphate => ADP + D-Glycero-D-manno-heptose 1,7-bisphosphate + H+  (cytosol)
   Genes: WP_008927922.1

42. D-glycero-D-manno-heptose 1,7-bisphosphate phosphatase
   D-Glycero-D-manno-heptose 1,7-bisphosphate + H2O => D-Glycero-D-manno-heptose 1-phosphate + Phosphate  (cytosol)

43. D-glycero-D-manno-hepose 1-phosphate adenyltransferase, EC 2.7.7.70
   ATP + D-Glycero-D-manno-heptose 1-phosphate + H+ => ADP-D-glycero-D-manno-heptose + Diphosphate  (cytosol)
   Genes: WP_008927922.1

44. ADP-D-glycero-D-manno-heptose epimerase, EC 5.1.3.20
   ADP-D-glycero-D-manno-heptose => ADP-L-glycero-D-manno-heptose  (cytosol)

45. UDP-glucuronate C-4'' decarboxylase, EC 1.1.1.305
   Nicotinamide adenine dinucleotide + UDP-D-glucuronate => CO2 + Nicotinamide adenine dinucleotide - reduced + UDP-4-keto-pyranose  (cytosol)

46. UDP-4''-ketopentose:UDP-4-amino-4-deoxy-L-arabinose aminotransferase, EC 2.6.1.87
   L-Glutamate + UDP-4-keto-pyranose <=> 2-Oxoglutarate + Uridine 5''-diphospho-{beta}-4-deoxy-4-amino-L-arabinose  (cytosol)
   Genes: WP_008930055.1

47. Transport (cytoplasm to periplasm)
   Undecaprenyl phosphate-4-amino-4-deoxy-L-arabinose [cytosol] => Undecaprenyl phosphate-4-amino-4-deoxy-L-arabinose [periplasm]

Subsystem: Lipopolysaccharide Biosynthesis / Recycling